7-cyano-7-deazaguanine biosynthesis in Achromobacter dolens

Class: Purine metabolism. Proteins placed by automatic annotation (unreviewed entries).

Member: 6-carboxytetrahydropterin synthase (EC 4.1.2.50). Genes: LMG26841_02534 (A0A6S7CUB2)
  7,8-dihydroneopterin 3'-triphosphate + H2O = 6-carboxy-5,6,7,8-tetrahydropterin + triphosphate + acetaldehyde + 2 H(+) [RHEA:27966]
Member: 7-carboxy-7-deazaguanine synthase (EC 4.3.99.3). Genes: queE_1 (LMG26841_02533, A0A6S7DXS9)
  6-carboxy-5,6,7,8-tetrahydropterin + H(+) = 7-carboxy-7-carbaguanine + NH4(+) [RHEA:27974]
Member: 7-cyano-7-deazaguanine synthase (EC 6.3.4.20). Genes: queC (LMG26841_01330, A0A6S7CBS2)
  7-carboxy-7-carbaguanine + NH4(+) + 2 ATP = 7-cyano-7-carbaguanine + 2 AMP + 2 diphosphate + 2 H(+) [RHEA:27982]
